Organism: Micromonas commoda
Source: MapMan bin assignment (PLAZA 5.0)

Genes assigned to this bin (3):
- MCO09G150
- MCO09G653
- MCO04G058

MapMan bin: Solute transport > carrier-mediated transport > DMT superfamily > NST-TPT group > nucleotide sugar transporter (GONST1/2/3/4)
Identifier: 24.2.1.1.4
Parent bin: Solute transport > carrier-mediated transport > DMT superfamily > NST-TPT group
